Glycogen biosynthesis in Solimonas fluminis

Class: Glycan biosynthesis. Proteins placed by automatic annotation (unreviewed entries).

Other members. Genes: glgB (C3942_15285, A0A2S5TDX0)
